One subsystem of Gemmobacter-aquarius (paromita98/RECONSTRUCTION-OF-GENOME-SCALE-METABOLIC-MODEL), a genome-scale metabolic model of Paragemmobacter aquarius: 4 reactions.

1. alpha-ribazole 5-phosphate phosphatase, EC 3.1.3.73
   H2O + alpha-Ribazole 5'-phosphate → Phosphate + alpha-Ribazole  (cytosol)

2. Adenosylcobalamin 5'-phosphate synthase, EC 2.7.8.26
   alpha-Ribazole + Adenosylcobinamide-GDP ⇌ H+ + GMP + Calomide  (cytosol)

3. adenosylcobinamide-GDP ribazoletransferase, EC 2.7.8.26
   Adenosylcobinamide-GDP + N1-(5-Phospho-alpha-D-ribosyl)-5-hydroxybenzimidazole → H+ + GMP + Coalpha-[alpha-(5-hydroxybenzimidazolyl)]-Cobeta-adenosylcobamide 5'-phosphate  (cytosol)

4. adenosylcobalamin/?-ribazole phosphatase, EC 3.1.3.73
   H2O + Coalpha-[alpha-(5-hydroxybenzimidazolyl)]-Cobeta-adenosylcobamide 5'-phosphate → Phosphate + Coalpha-[alpha-(5-hydroxybenzimidazolyl)]-Cobeta-adenosylcobamide  (cytosol)

Subsystem: 4-methylphenyl adenosylcobamide biosynthesis from adenosylcobinamide-GDP